Organism: Paraburkholderia megapolitana. Proteins placed by automatic annotation (unreviewed entries).

Member: anhydro-N-acetylmuramic acid kinase (EC 2.7.1.170). Genes: anmK (SAMN05192543_102360, A0A1I3G788)
  1,6-anhydro-N-acetyl-beta-muramate + ATP + H2O = N-acetyl-D-muramate 6-phosphate + ADP + H(+) [RHEA:24952]
Member: UDP-N-acetylmuramate L-alanyl-gamma-D-glutamyl-meso-2,6-diaminoheptanedioate ligase (EC 6.3.2.45). Genes: mpl (SAMN05192543_10365, A0A1I3I527)
  UDP-N-acetyl-alpha-D-muramate + L-alanyl-gamma-D-glutamyl-meso-2,6-diaminopimelate + ATP = UDP-N-acetyl-alpha-D-muramoyl-L-alanyl-gamma-D-glutamyl-meso-2,6-diaminopimelate + ADP + phosphate + H(+) [RHEA:29563]
Other members. Genes: nagZ (SAMN05192543_103712, A0A1I3JHK7)

Pathway: peptidoglycan recycling (cell wall biogenesis) in Paraburkholderia megapolitana.
